Glycerolipid metabolism in Oryctolagus cuniculus

Class: Lipid metabolism. Proteins placed by automatic annotation (unreviewed entries).

Member: diacylglycerol kinase (ATP) (EC 2.7.1.107). Genes: ENSOCUG00000010427.4 (G1TT33), ENSOCUG00000024752.3 (G1U5K7), DGKD (A0A5F9CPI1)
  a 1,2-diacyl-sn-glycerol + ATP = a 1,2-diacyl-sn-glycero-3-phosphate + ADP + H(+) [RHEA:10272]
  1,2-di-(9Z-octadecenoyl)-sn-glycerol + ATP = 1,2-di-(9Z-octadecenoyl)-sn-glycero-3-phosphate + ADP + H(+) [RHEA:40327]
Member: diacylglycerol kinase (ATP) (EC 2.7.1.107); acylglycerol kinase (EC 2.7.1.94); ceramide kinase (EC 2.7.1.138). Genes: ENSOCUG00000017543.4 (G1TDX2)
  a 1,2-diacyl-sn-glycerol + ATP = a 1,2-diacyl-sn-glycero-3-phosphate + ADP + H(+) [RHEA:10272]
  1,2-di-(9Z-octadecenoyl)-sn-glycerol + ATP = 1,2-di-(9Z-octadecenoyl)-sn-glycero-3-phosphate + ADP + H(+) [RHEA:40327]
  a monoacylglycerol + ATP = a monoacyl-sn-glycero-3-phosphate + ADP + H(+) [RHEA:19293]
  1-hexadecanoyl-sn-glycerol + ATP = 1-hexadecanoyl-sn-glycero-3-phosphate + ADP + H(+) [RHEA:43308]
  N-(hexanoyl)sphing-4-enine + ATP = N-hexanoylsphing-4-enine 1-phosphate + ADP + H(+) [RHEA:43312]
  2-(5Z,8Z,11Z,14Z-eicosatetraenoyl)-glycerol + ATP = 2-(5Z,8Z,11Z,14Z-eicosatetraenoyl)-sn-glycero-3-phosphate + ADP + H(+) [RHEA:43316]
  a 1-acyl-sn-glycerol + ATP = a 1-acyl-sn-glycero-3-phosphate + ADP + H(+) [RHEA:33747]
  1-(5Z,8Z,11Z,14Z-eicosatetraenoyl)-sn-glycerol + ATP = 1-(5Z,8Z,11Z,14Z-eicosatetraenoyl)-sn-glycero-3-phosphate + ADP + H(+) [RHEA:43328]
  a 2-acylglycerol + ATP = a 2-acyl-sn-glycerol 3-phosphate + ADP + H(+) [RHEA:39847]
  1-(9Z-octadecenoyl)-sn-glycerol + ATP = 1-(9Z-octadecenoyl)-sn-glycero-3-phosphate + ADP + H(+) [RHEA:41079]
  an N-acylsphing-4-enine + ATP = an N-acylsphing-4-enine 1-phosphate + ADP + H(+) [RHEA:17929]
Member: diacylglycerol kinase (ATP) (EC 2.7.1.107). Genes: DGKI (A0A5F9C2Z6)
  a 1,2-diacyl-sn-glycerol + ATP = a 1,2-diacyl-sn-glycero-3-phosphate + ADP + H(+) [RHEA:10272]
  1,2-di-(9Z-octadecenoyl)-sn-glycerol + ATP = 1,2-di-(9Z-octadecenoyl)-sn-glycero-3-phosphate + ADP + H(+) [RHEA:40327]
  1-octadecanoyl-2-(5Z,8Z,11Z,14Z-eicosatetraenoyl)-sn-glycerol + ATP = 1-octadecanoyl-2-(5Z,8Z,11Z,14Z-eicosatetraenoyl)-sn-glycero-3-phosphate + ADP + H(+) [RHEA:40323]
Member: diacylglycerol kinase (ATP) (EC 2.7.1.107). Genes: DGKI (G1TY01)
  a 1,2-diacyl-sn-glycerol + ATP = a 1,2-diacyl-sn-glycero-3-phosphate + ADP + H(+) [RHEA:10272]
  1,2-di-(9Z-octadecenoyl)-sn-glycerol + ATP = 1,2-di-(9Z-octadecenoyl)-sn-glycero-3-phosphate + ADP + H(+) [RHEA:40327]
  1-octadecanoyl-2-(5Z,8Z,11Z,14Z-eicosatetraenoyl)-sn-glycerol + ATP = 1-octadecanoyl-2-(5Z,8Z,11Z,14Z-eicosatetraenoyl)-sn-glycero-3-phosphate + ADP + H(+) [RHEA:40323]
  1-octadecanoyl-2-(9Z,12Z)-octadecadienoyl-sn-glycerol + ATP = 1-octadecanoyl-2-(9Z,12Z-octadecadienoyl)-sn-glycero-3-phosphate + ADP + H(+) [RHEA:40339]
Member: diacylglycerol kinase (ATP) (EC 2.7.1.107). Genes: DGKE (G1T440)
  a 1,2-diacyl-sn-glycerol + ATP = a 1,2-diacyl-sn-glycero-3-phosphate + ADP + H(+) [RHEA:10272]
  1,2-di-(9Z-octadecenoyl)-sn-glycerol + ATP = 1,2-di-(9Z-octadecenoyl)-sn-glycero-3-phosphate + ADP + H(+) [RHEA:40327]
  1-octadecanoyl-2-(5Z,8Z,11Z,14Z-eicosatetraenoyl)-sn-glycerol + ATP = 1-octadecanoyl-2-(5Z,8Z,11Z,14Z-eicosatetraenoyl)-sn-glycero-3-phosphate + ADP + H(+) [RHEA:40323]
  1-octadecanoyl-2-(9Z,12Z)-octadecadienoyl-sn-glycerol + ATP = 1-octadecanoyl-2-(9Z,12Z-octadecadienoyl)-sn-glycero-3-phosphate + ADP + H(+) [RHEA:40339]
  1-hexadecanoyl-2-(5Z,8Z,11Z,14Z-eicosatetraenoyl)-sn-glycerol + ATP = 1-hexadecanoyl-2-(5Z,8Z,11Z,14Z-eicosatetraenoyl)-sn-glycero-3-phosphate + ADP + H(+) [RHEA:40335]
  1,2-di-(5Z,8Z,11Z,14Z)-eicosatetraenoyl-sn-glycerol + ATP = 1,2-di-(5Z,8Z,11Z,14Z)-eicosatetraenoyl-sn-glycero-3-phosphate + ADP + H(+) [RHEA:40351]
  1-eicosanoyl-2-(5Z,8Z,11Z,14Z)-eicosatetraenoyl-sn-glycerol + ATP = 1-eicosanoyl-2-(5Z,8Z,11Z,14Z)-eicosatetraenoyl-sn-glycero-3-phosphate + ADP + H(+) [RHEA:40331]
  1,2-di-(9Z,12Z-octadecadienoyl)-sn-glycerol + ATP = 1,2-di-(9Z,12Z-octadecadienoyl)-sn-glycero-3-phosphate + ADP + H(+) [RHEA:40355]
Member: diacylglycerol kinase (ATP) (EC 2.7.1.107). Genes: DGKG (A0A5F9CH27), DGKB (A0A5F9DNB7)
  a 1,2-diacyl-sn-glycerol + ATP = a 1,2-diacyl-sn-glycero-3-phosphate + ADP + H(+) [RHEA:10272]
  1,2-di-(9Z-octadecenoyl)-sn-glycerol + ATP = 1,2-di-(9Z-octadecenoyl)-sn-glycero-3-phosphate + ADP + H(+) [RHEA:40327]
  1-octadecanoyl-2-(5Z,8Z,11Z,14Z-eicosatetraenoyl)-sn-glycerol + ATP = 1-octadecanoyl-2-(5Z,8Z,11Z,14Z-eicosatetraenoyl)-sn-glycero-3-phosphate + ADP + H(+) [RHEA:40323]
  1,2-didecanoyl-sn-glycerol + ATP = 1,2-didecanoyl-sn-glycero-3-phosphate + ADP + H(+) [RHEA:43428]
Member: diacylglycerol kinase (ATP) (EC 2.7.1.107). Genes: DGKG (G1SNH9), DGKB (A0A5F9D863)
  a 1,2-diacyl-sn-glycerol + ATP = a 1,2-diacyl-sn-glycero-3-phosphate + ADP + H(+) [RHEA:10272]
  1,2-di-(9Z-octadecenoyl)-sn-glycerol + ATP = 1,2-di-(9Z-octadecenoyl)-sn-glycero-3-phosphate + ADP + H(+) [RHEA:40327]
  1-octadecanoyl-2-(5Z,8Z,11Z,14Z-eicosatetraenoyl)-sn-glycerol + ATP = 1-octadecanoyl-2-(5Z,8Z,11Z,14Z-eicosatetraenoyl)-sn-glycero-3-phosphate + ADP + H(+) [RHEA:40323]
  1,2-didecanoyl-sn-glycerol + ATP = 1,2-didecanoyl-sn-glycero-3-phosphate + ADP + H(+) [RHEA:43428]
  1-octadecanoyl-2-(9Z,12Z)-octadecadienoyl-sn-glycerol + ATP = 1-octadecanoyl-2-(9Z,12Z-octadecadienoyl)-sn-glycero-3-phosphate + ADP + H(+) [RHEA:40339]
Member: diacylglycerol kinase (ATP) (EC 2.7.1.107). Genes: DGKD (G1SGB6), ENSOCUG00000015981.4 (G1TAN5), ENSOCUG00000024752.3 (A0A5F9DG30)
  1,2-di-(9Z-octadecenoyl)-sn-glycerol + ATP = 1,2-di-(9Z-octadecenoyl)-sn-glycero-3-phosphate + ADP + H(+) [RHEA:40327]
  a 1,2-diacyl-sn-glycerol + ATP = a 1,2-diacyl-sn-glycero-3-phosphate + ADP + H(+) [RHEA:10272]
Member: diacylglycerol kinase (ATP) (EC 2.7.1.107). Genes: DGKG (A0A5F9CRU3)
  1,2-di-(9Z-octadecenoyl)-sn-glycerol + ATP = 1,2-di-(9Z-octadecenoyl)-sn-glycero-3-phosphate + ADP + H(+) [RHEA:40327]
  a 1,2-diacyl-sn-glycerol + ATP = a 1,2-diacyl-sn-glycero-3-phosphate + ADP + H(+) [RHEA:10272]
  1-octadecanoyl-2-(5Z,8Z,11Z,14Z-eicosatetraenoyl)-sn-glycerol + ATP = 1-octadecanoyl-2-(5Z,8Z,11Z,14Z-eicosatetraenoyl)-sn-glycero-3-phosphate + ADP + H(+) [RHEA:40323]
  1,2-didecanoyl-sn-glycerol + ATP = 1,2-didecanoyl-sn-glycero-3-phosphate + ADP + H(+) [RHEA:43428]
Member: diacylglycerol kinase (ATP) (EC 2.7.1.107). Genes: DGKB (G1T6P3), DGKG (A0A5F9C708)
  1,2-di-(9Z-octadecenoyl)-sn-glycerol + ATP = 1,2-di-(9Z-octadecenoyl)-sn-glycero-3-phosphate + ADP + H(+) [RHEA:40327]
  a 1,2-diacyl-sn-glycerol + ATP = a 1,2-diacyl-sn-glycero-3-phosphate + ADP + H(+) [RHEA:10272]
  1-octadecanoyl-2-(5Z,8Z,11Z,14Z-eicosatetraenoyl)-sn-glycerol + ATP = 1-octadecanoyl-2-(5Z,8Z,11Z,14Z-eicosatetraenoyl)-sn-glycero-3-phosphate + ADP + H(+) [RHEA:40323]
  1,2-didecanoyl-sn-glycerol + ATP = 1,2-didecanoyl-sn-glycero-3-phosphate + ADP + H(+) [RHEA:43428]
  1-octadecanoyl-2-(9Z,12Z)-octadecadienoyl-sn-glycerol + ATP = 1-octadecanoyl-2-(9Z,12Z-octadecadienoyl)-sn-glycero-3-phosphate + ADP + H(+) [RHEA:40339]
Member: diacylglycerol kinase (ATP) (EC 2.7.1.107); alkylglycerol kinase (EC 2.7.1.93). Genes: DGKA (G1TRX7)
  1,2-di-(9Z-octadecenoyl)-sn-glycerol + ATP = 1,2-di-(9Z-octadecenoyl)-sn-glycero-3-phosphate + ADP + H(+) [RHEA:40327]
  a 1,2-diacyl-sn-glycerol + ATP = a 1,2-diacyl-sn-glycero-3-phosphate + ADP + H(+) [RHEA:10272]
  1-octadecanoyl-2-(5Z,8Z,11Z,14Z-eicosatetraenoyl)-sn-glycerol + ATP = 1-octadecanoyl-2-(5Z,8Z,11Z,14Z-eicosatetraenoyl)-sn-glycero-3-phosphate + ADP + H(+) [RHEA:40323]
  1,2-didecanoyl-sn-glycerol + ATP = 1,2-didecanoyl-sn-glycero-3-phosphate + ADP + H(+) [RHEA:43428]
  1-O-hexadecyl-sn-glycerol + ATP = 1-O-hexadecyl-sn-glycero-3-phosphate + ADP + H(+) [RHEA:41672]
  a 1-O-alkyl-sn-glycerol + ATP = a 1-O-alkyl-sn-glycero-3-phosphate + ADP + H(+) [RHEA:16937]
  1-O-alkyl-2-acyl-sn-glycerol + ATP = 1-O-alkyl-2-acyl-sn-glycero-3-phosphate + ADP + H(+) [RHEA:44072]
  1-O-hexadecyl-2-acetyl-sn-glycerol + ATP = 1-O-hexadecyl-2-acetyl-sn-glycero-3-phosphate + ADP + H(+) [RHEA:41676]
  1-O-hexadecyl-2-(9Z-octadecenoyl)-sn-glycerol + ATP = 1-O-hexadecyl-2-(9Z-octadecenoyl)-sn-glycero-3-phosphate + ADP + H(+) [RHEA:40407]
  1-O-hexadecyl-2-(5Z,8Z,11Z,14Z-eicosatetraenoyl)-sn-glycerol + ATP = 1-O-hexadecyl-2-(5Z,8Z,11Z,14Z-eicosatetraenoyl)-sn-glycero-3-phosphate + ADP + H(+) [RHEA:40403]
  1-hexadecanoyl-2-(9Z-octadecenoyl)-sn-glycerol + ATP = 1-hexadecanoyl-2-(9Z-octadecenoyl)-sn-glycero-3-phosphate + ADP + H(+) [RHEA:43416]
  1,2-dihexadecanoyl-sn-glycerol + ATP = 1,2-dihexadecanoyl-sn-glycero-3-phosphate + ADP + H(+) [RHEA:63324]
  2-(9Z-octadecenoyl)-glycerol + ATP = 2-(9Z-octadecenoyl)-sn-glycero-3-phosphate + ADP + H(+) [RHEA:63328]
